Tetrahydrofolate biosynthesis in Amycolatopsis eburnea

Class: Cofactor biosynthesis. Proteins placed by automatic annotation (unreviewed entries).

Sub-pathway: 2-amino-4-hydroxy-6-hydroxymethyl-7,8-dihydropteridine diphosphate from 7,8-dihydroneopterin triphosphate
Step 3 of 4: dihydroneopterin aldolase (EC 4.1.2.25). Genes: folB (EIY87_14720, A0A3R9ERQ1)
  7,8-dihydroneopterin = 6-hydroxymethyl-7,8-dihydropterin + glycolaldehyde [RHEA:10540]
Step 4 of 4: 2-amino-4-hydroxy-6-hydroxymethyldihydropteridine diphosphokinase (EC 2.7.6.3). Genes: folK (EIY87_14715, A0A3R9FNG4)
  6-hydroxymethyl-7,8-dihydropterin + ATP = (7,8-dihydropterin-6-yl)methyl diphosphate + AMP + H(+) [RHEA:11412]

Not placed at a step:
Other members. Genes: folP (EIY87_22730, A0A3R9F8K8), EIY87_40580 (A0A427SXE1)
